AMP biosynthesis via de novo pathway in Brevibacillus fortis

Class: Purine metabolism. Proteins placed by automatic annotation (unreviewed entries).

Sub-pathway: AMP from IMP
Step 1 of 2: adenylosuccinate synthase (EC 6.3.4.4). Genes: purA (C7R93_09515, A0A2P7VDP1)
  IMP + L-aspartate + GTP = N(6)-(1,2-dicarboxyethyl)-AMP + GDP + phosphate + 2 H(+) [RHEA:15753]
Step 2 of 2: adenylosuccinate lyase (EC 4.3.2.2). Genes: C7R93_29355 (A0A2P7UFI1)
  (2S)-2-[5-amino-1-(5-phospho-beta-D-ribosyl)imidazole-4-carboxamido]succinate = 5-amino-1-(5-phospho-beta-D-ribosyl)imidazole-4-carboxamide + fumarate [RHEA:23920]
  N(6)-(1,2-dicarboxyethyl)-AMP = fumarate + AMP [RHEA:16853]
